Glycolysis in Rhizobacter gummiphilus NS21
Subsystem of EMBL GEMs Rhizobacter gummiphilus NS21, a genome-scale metabolic model of Rhizobacter gummiphilus NS21. It holds 3 reactions and 3 genes.
The model file names no subsystems; reactions are grouped by the subsystem or pathway that their identifiers have in BiGG, VMH, KEGG or MetaCyc, so a group may be only a fragment of its pathway.

1. Dehydrogluconokinase (2DHGLCK), EC 2.7.1.13
   ATP + 2 H+ + 2-Dehydro-D-gluconate → ADP + 6-Phospho-2-dehydro-D-gluconate  (cytosol)

2. Phosphogluconate 2 dehydrogenase (PGLCNDH), EC 1.1.1.43
   Nicotinamide adenine dinucleotide phosphate - reduced + 6-Phospho-2-dehydro-D-gluconate ⇌ 6-Phospho-D-gluconate + 2 H+ + Nicotinamide adenine dinucleotide phosphate  (cytosol)
   Genes: WP_085750652.1

3. GADktpp, EC 1.1.99.3
   Flavin adenine dinucleotide oxidized [cytosol] + D-Gluconate [periplasm] ⇌ Flavin adenine dinucleotide reduced [cytosol] + 2-Dehydro-D-gluconate [periplasm]
   Genes: WP_085753762.1 and WP_085753764.1

Genes: WP_085753762.1, WP_085753764.1, WP_085750652.1